# Arginine biosynthesis - Mycolicibacter sinensis
KEGG pathway mjd00220
Organism: Mycolicibacter sinensis (Prokaryotes > Bacteria > Actinomycetota > Mycolicibacter)
The steps and any description are KEGG's general ones. This genome's genes are matched to them by orthology.
Class: Metabolism > Amino acid metabolism

Ornithine biosynthesis, glutamate => ornithine (module M00028, complete in this genome):
1) L-Glutamate => N-Acetyl-L-glutamate. Acetyl-CoA + L-Glutamate <=> CoA + N-Acetyl-L-glutamate (R00259, EC 2.3.1.1). Catalysed by amino-acid N-acetyltransferase: JDM601_2496; glutamate N-acetyltransferase / amino-acid N-acetyltransferase: argJ (JDM601_1831); N-acetylglutamate synthase: JDM601_0402.
2) N-Acetyl-L-glutamate => N-Acetyl-L-glutamate 5-phosphate. ATP + N-Acetyl-L-glutamate <=> ADP + N-Acetyl-L-glutamate 5-phosphate (R02649, EC 2.7.2.8). Catalysed by acetylglutamate kinase: argB (JDM601_1832).
3) N-Acetyl-L-glutamate 5-phosphate => N-Acetyl-L-glutamate 5-semialdehyde. N-Acetyl-L-glutamate 5-semialdehyde + Orthophosphate + NADP+ <=> N-Acetyl-L-glutamate 5-phosphate + NADPH + H+ (R03443, EC 1.2.1.38). Catalysed by N-acetyl-gamma-glutamyl-phosphate reductase: argC (JDM601_1830).
4) N-Acetyl-L-glutamate 5-semialdehyde => N-Acetylornithine. N-Acetylornithine + 2-Oxoglutarate <=> N-Acetyl-L-glutamate 5-semialdehyde + L-Glutamate (R02283, EC 2.6.1.11). Catalysed by acetylornithine/N-succinyldiaminopimelate aminotransferase: argD (JDM601_1833).
5) N-Acetylornithine <=> L-Ornithine. N-Acetylornithine + L-Glutamate <=> L-Ornithine + N-Acetyl-L-glutamate (R02282, EC 2.3.1.35). Catalysed by glutamate N-acetyltransferase / amino-acid N-acetyltransferase: argJ.

Arginine biosynthesis, ornithine => arginine (module M00844, complete in this genome):
1) Carbamoyl phosphate + L-Ornithine => L-Citrulline. Carbamoyl phosphate + L-Ornithine <=> Orthophosphate + L-Citrulline (R01398, EC 2.1.3.3). Catalysed by ornithine carbamoyltransferase: argF (JDM601_1834).
2) L-Citrulline + L-Aspartate => N-(L-Arginino)succinate. ATP + L-Citrulline + L-Aspartate <=> AMP + Diphosphate + N-(L-Arginino)succinate (R01954, EC 6.3.4.5). Catalysed by argininosuccinate synthase: argG (JDM601_1836).
3) N-(L-Arginino)succinate => L-Arginine + Fumarate. N-(L-Arginino)succinate <=> Fumarate + L-Arginine (R01086, EC 4.3.2.1). Catalysed by argininosuccinate lyase: argH (JDM601_1837).

Ornithine-ammonia cycle (module M00978, partly present):
1) Ammonia => L-Glutamine. ATP + L-Glutamate + Ammonia <=> ADP + Orthophosphate + L-Glutamine (R00253, EC 6.3.1.2). Catalysed by glutamine synthetase: glnA2 (JDM601_1678), glnA1 (JDM601_1682), glnA3 (JDM601_2581), glnA1 (JDM601_4178).
2) L-Glutamine => Carbamoyl phosphate. 2 ATP + L-Glutamine + HCO3- + H2O <=> 2 ADP + Orthophosphate + L-Glutamate + Carbamoyl phosphate (R00575, EC 6.3.5.5). Catalysed by carbamoyl-phosphate synthase large subunit: carB (JDM601_2311); carbamoyl-phosphate synthase small subunit: carA (JDM601_2312).
3) Carbamoyl phosphate => L-Citrulline. Reaction R01398 (argF), as in step 1 of module M00844.
4) L-Citrulline => N-(L-Arginino)succinate. Reaction R01954 (argG), as in step 2 of module M00844.
5) N-(L-Arginino)succinate => L-Arginine. Reaction R01086 (argH), as in step 3 of module M00844.
6) L-Arginine => CO2 + Ammonia. Reaction R13308. No gene is listed for this step.

Further reactions:
L-Glutamate <=> Ammonia. L-Glutamate + NAD+ + H2O <=> 2-Oxoglutarate + Ammonia + NADH + H+ (R00243, EC 1.4.1.2). Catalysed by glutamate dehydrogenase: gdh (JDM601_1432).
L-Glutamate <=> Ammonia. L-Glutamate + NADP+ + H2O <=> 2-Oxoglutarate + Ammonia + NADPH + H+ (R00248, EC 1.4.1.4). Catalysed by glutamate dehydrogenase (NADP+): JDM601_0953.
L-Glutamine => Ammonia. L-Glutamine + H2O <=> L-Glutamate + Ammonia (R00256, EC 3.5.1.2, 6.3.5.5). Catalysed by glutaminase: JDM601_1321; carbamoyl-phosphate synthase large subunit: carB; carbamoyl-phosphate synthase small subunit: carA; phosphoribosylformylglycinamidine synthase subunit PurQ / glutaminase: purQ (JDM601_3573).
Urea <=> Urea-1-carboxylate. ATP + Urea + HCO3- <=> ADP + Orthophosphate + Urea-1-carboxylate (R00774, EC 6.3.4.6). Catalysed by urea/guanidine carboxylase: JDM601_2661.
Urea => Ammonia + HCO3-. Urea + 2 H2O <=> HCO3- + 2 Ammonia (R13420, EC 3.5.1.5). Catalysed by urease subunit alpha: ureC (JDM601_0272); urease subunit beta: ureB (JDM601_0273); urease subunit gamma: JDM601_0274.
2-Oxoglutarate => L-Glutamate. L-Alanine + 2-Oxoglutarate <=> Pyruvate + L-Glutamate (R00258, EC 2.6.1.2). Catalysed by alanine-synthesizing transaminase: aspC (JDM601_0329).

Modules complete in this genome:
Ornithine biosynthesis, glutamate => ornithine (M00028)
Arginine biosynthesis, ornithine => arginine (M00844)
